Regulation of Wnt / B-catenin signaling by small molecule compounds
Organism: Canis familiaris. WikiPathways WP3664.
This pathway was inferred from Homo sapiens pathway WP3664.gpml (WP3664_r139127) with a 95.0% conversion rate.
Classified as: gastrointestinal carcinoma; altered Wnt signaling pathway; growth factor signaling pathway

The Wnt/B-catenin pathway begins with Wnt family activation by MBOAT that allows Wnt proteins to translocate out of a cell and bind to FZD and LRP to form a complex. This complex stimulates B-catenin to bind to the TF/LEF complex to regulate gene expression in the cell. Regulation of this pathway takes place at different levels. The Wnt signaling can be inhibited by DKK3, FZD7, SFRP4, FZD8, V3Nter, and Wnt antibodies or FZD antibodies that inhibit FZD and do not allow formation of FZD/LRP/Wnt complex. Another level of regulation is the destruction complex (TNKS/AXIN/GSK3B/APC/CK1a/CK1e) that is regulated by XAV939, DVL, IC261, and Pyrvinium to catalyze the breakdown of B-catenin, inhibiting its binding to the TCF/LEF complex. Several substances including retinoids, glucocorticoids, and ICG-001 inhibit the TCF/LEF complex to stop Wnt/B-catenin signaling pathways from promoting gene transcription. This pathway is based on figure 4 from White et al.


Proteins on this pathway have targeted assays available via the CPTAC Assay Portal.

How the pathway is wired (the order is not curated; it follows the arrows of the diagram):
1. IWP-2 -| MBOAT1
2. MBOAT1 -> WNT1 (dashed line)
3. WNT1 -> WNT1
4. WNT1 binds LRP1:FZD1 complex
5. V3Nter; WNT antibodies (FZD8, DKK3, SFRP4, FZD7) -| WNT1
6. FZD antibodies -| LRP1:FZD1 complex
7. DVL PDZ domains (NSC668036) -| DVL2
8. DVL2 -> GSK3B:CK1E:APC:CSNK1A1:CTNNB1:TNKS:AXIN1 {Ub} complex
9. XAV939 -| TNKS
10. Pyrvinium -> CSNK1A1
11. IC261 -| CK1E
12. CTNNB1 => degradation
13. (iCRT14, PRK222-815, PRK118-744, NC043, iCRT5, CGP049090, Retinoids, Glucocorticoids, PRK118-310, 1a,25-(OH)2D3, ICG-001, PRK115-584, iCRT3) -| LEF1:TCF4:CTNNB1 complex
14. LEF1:TCF4:CTNNB1 complex drives transcription or translation of Gene transcription [nucleus]

Members (17): FZD8, LEF1, DKK3, SFRP4, FZD7, DVL2, LRP1, MBOAT1, FZD1, GSK3B, WNT1, APC, TCF4, CSNK1A1, CTNNB1, TNKS, AXIN1

Compounds: iCRT14, NSC668036, PRK222-815, PRK118-744, IWP-2, NC043, iCRT5, CGP049090, Retinoids, XAV939, Pyrvinium, Glucocorticoids, PRK118-310, 1a,25-(OH)2D3, ICG-001, PRK115-584, iCRT3, IC261

Notes on components:
- PRK222-815: Identifier Not Found
- PRK118-744: Identifier Not Found
- LRP1: LRP Not Specified
- PRK118-310: Identifier Not Found
- FZD1: FZD Not Specified
- PRK115-584: Identifier Not Found
- WNT1: Wnt Not Specified
References:
- White BD et al. (2012) Dysregulation of Wnt/β-catenin signaling in gastrointestinal cancers. Gastroenterology. PMID 22155636